Organism: Chondrus crispus
Source: MapMan bin assignment (Mercator4 X4, Ensembl Plants 39)

Genes assigned to this bin (1):
- CHC_T00002427001 (hypothetical protein)

MapMan bin: Nucleotide metabolism > deoxynucleotide metabolism > dUTP diphosphatase
Identifier: 6.3.7
Parent bin: Nucleotide metabolism > deoxynucleotide metabolism
